Quorum sensing - Francisella philomiragia GA01-2794
KEGG pathway fpz02024
Organism: Francisella philomiragia GA01-2794 (Prokaryotes > Bacteria > other Gammaproteobacteria > Francisella)
Derived from the reference map by orthology, which does not show that the pathway is active here.
Class: Cellular Processes > Cellular community - prokaryotes

Quorum sensing (QS) is a regulatory system that allows bacteria to share information about cell density and adjust gene expression accordingly. All QS bacteria produce and release chemical signal molecules called autoinducers (AIs) that increase in concentration as a function of cell density. The most commonly studied AIs belong to one of the following three categories: acylated homoserine lactones, also referred to as AI-1, used by Gram-negative bacteria; peptide signals, used by Gram-positive bacteria; and AI-2, used by both Gram-negative and Gram-positive bacteria. QS can be divided into at least 4 steps: production of AIs by the bacterial cell; release of AIs, either actively or passively, into the surrounding environment; recognition of AIs by specific receptors; and leading to changes in gene regulation once they exceed a threshold concentration. The processes controlled by QS include virulence, competence, conjugation, antibiotic production, motility, sporulation, and biofilm formation.

## Interactions and regulation (reference wiring, genes placed by orthology)
LA55_1888 [qseC] activates LA55_1701 [qseB] and LA55_2009 [kdpE] by phosphorylation.

## Genes
hfq (LA55_770): RNA chaperone Hfq [K03666]
trpE (LA55_2091): anthranilate synthase component I [K01657; EC 4.1.3.27]
LA55_2090: glutamine amidotransferase of anthranilate synthase/aminodeoxychorismate synthase family protein [K01658; EC 4.1.3.27]
LA55_991: glutamine amidotransferase of anthranilate synthase/aminodeoxychorismate synthase family protein [K01658; EC 4.1.3.27]
LA55_1015: 3-deoxy-7-phosphoheptulonate synthase [K01626; EC 2.5.1.54]
LA55_1888: his Kinase A domain protein [K07645; EC 2.7.13.3]
LA55_1701: hypothetical protein [K07666]
LA55_2009: hypothetical protein [K07667]
LA55_1994: glutamate decarboxylase [K01580; EC 4.1.1.15]
LA55_1780: amino acid permease family protein [K20265]
LA55_1768: amino acid permease family protein [K20265]
LA55_1021: amino acid permease family protein [K20265]
LA55_579: amino acid permease family protein [K20265]
LA55_321: amino acid permease family protein [K20265]
LA55_1433: AMP-binding enzyme family protein [K01897; EC 6.2.1.3]
LA55_1671: AMP-binding enzyme family protein [K01897; EC 6.2.1.3]
LA55_1046: ferric uptake regulator family protein [K09823]
ribD (LA55_86): riboflavin biosynthesis protein RibD [K11752; EC 3.5.4.26, 1.1.1.193]
LA55_1437: outer membrane efflux family protein [K18139]
LA55_1865: bacterial extracellular solute-binding s, 5 Middle family protein [K15580]
oppB (LA55_1864): oligopeptide transport system permease protein oppB [K15581]
LA55_1863: binding--dependent transport system inner membrane component family protein [K15582]
LA55_1862: hypothetical protein [K15583]
LA55_1861: hypothetical protein [K10823]
yidC (LA55_43): membrane protein insertase, YidC/Oxa1 family [K03217]
LA55_1777: subtilase family protein [K14645; EC 3.4.21.-]
secE (LA55_1845): preprotein translocase, SecE subunit [K03073]
secG (LA55_1903): preprotein translocase, SecG subunit [K03075]
secY (LA55_239): preprotein translocase, SecY subunit [K03076]
yajC (LA55_744): preprotein translocase, YajC subunit [K03210]
secA (LA55_698): preprotein translocase, SecA subunit [K03070; EC 7.4.2.8]
ftsY (LA55_1867): signal recognition particle-docking protein FtsY [K03110]
secB (LA55_94): protein-export chaperone SecB [K03071]
secB (LA55_1742): protein-export chaperone SecB [K03071]
ffh (LA55_1016): signal recognition particle protein [K03106; EC 3.6.5.4]
